EIF5A hypusination in Xylaria multiplex

Class: Protein modification. Proteins placed by automatic annotation (unreviewed entries).

Member: deoxyhypusine monooxygenase (EC 1.14.99.29). Genes: LIA1 (GQX73_g5407, A0A7C8INE2)
  [eIF5A protein]-deoxyhypusine + AH2 + O2 = [eIF5A protein]-hypusine + A + H2O [RHEA:14101]
